MapMan bin: Protein homeostasis > protein quality control > ER Quality Control (ERQC) machinery > BiP chaperone system
Species: Lotus japonicus
Database: MapMan bin assignment (PLAZA 5.0)
Identifier: 19.1.1.2
Parent bin: Protein homeostasis > protein quality control > ER Quality Control (ERQC) machinery
Child terms with annotated genes: Protein homeostasis > protein quality control > ER Quality Control (ERQC) machinery > BiP chaperone system > ERdj3B-BiP-SDF2 chaperone complex (6); Protein homeostasis > protein quality control > ER Quality Control (ERQC) machinery > BiP chaperone system > co-chaperone (ERdj3a) (1); Protein homeostasis > protein quality control > ER Quality Control (ERQC) machinery > BiP chaperone system > co-chaperone (P58/ERdj6) (1); Protein homeostasis > protein quality control > ER Quality Control (ERQC) machinery > BiP chaperone system > co-chaperone (ERdj7) (1); Protein homeostasis > protein quality control > ER Quality Control (ERQC) machinery > BiP chaperone system > nucleotide exchange factor (Grp170) (1); Protein homeostasis > protein quality control > ER Quality Control (ERQC) machinery > BiP chaperone system > nucleotide exchange factor (Sil1) (2)

Protein homeostasis > protein quality control > ER Quality Control (ERQC) machinery > BiP chaperone system > ERdj3B-BiP-SDF2 chaperone complex (6):
- LjContig00272g0008050
- Lj1g0010215
- Lj3g0007822
- Lj3g0004833
- Lj6g0017279
- Lj1g0004529

Protein homeostasis > protein quality control > ER Quality Control (ERQC) machinery > BiP chaperone system > co-chaperone (ERdj3a) (1):
- Lj1g0005300

Protein homeostasis > protein quality control > ER Quality Control (ERQC) machinery > BiP chaperone system > co-chaperone (P58/ERdj6) (1):
Lj1g0002210

Protein homeostasis > protein quality control > ER Quality Control (ERQC) machinery > BiP chaperone system > co-chaperone (ERdj7) (1):
- Lj5g0019737

Protein homeostasis > protein quality control > ER Quality Control (ERQC) machinery > BiP chaperone system > nucleotide exchange factor (Grp170) (1):
- Lj6g0023196

Protein homeostasis > protein quality control > ER Quality Control (ERQC) machinery > BiP chaperone system > nucleotide exchange factor (Sil1) (2):
Lj2g0003712, Lj6g0015569
